Glycerol degradation I

Organism: Chara braunii
Source: Plant Reactome R-CBA-1119321; GO: glycerol catabolic process (GO:0019563)

Inferred computationally, by protein orthology, from the curated rice pathway; names of forms and residue numbers follow that pathway's proteins.

Parent pathway: Carbohydrate metabolism

Steps:

Step 1: Glycerol kinase
Inputs: ATP + Glycerol
Outputs: ADP + G3P
Location: cytosol
Catalysed by: CBR_g36912, glycerol kinase activity (EC 2.7.1.30)
Where:
  G3P = sn-glycerol 3-phosphate(2-)

Genes (1): CBR_g36912